Pathway: map04900 - Culex pipiens pallens (northern house mosquito)
KEGG pathway cpii04900
Organism: Culex pipiens pallens (northern house mosquito) (Eukaryotes > Animals > Insects > Diptera)
The steps and any description are KEGG's general ones. This genome's genes are matched to them by orthology.

[Genes]
120432614: 3beta-hydroxy-Delta5-steroid dehydrogenase / steroid Delta-isomerase [K00070; EC 1.1.1.145, 5.3.3.1]
120413633: sepiapterin reductase-like [K00072; EC 1.1.1.153]
120429870: sepiapterin reductase-like [K00072; EC 1.1.1.153]
Dhpr (120417010): dihydropteridine reductase [K00357; EC 1.5.1.34]
ple (120412867): tyrosine 3-monooxygenase isoform X1 [K00501; EC 1.14.16.2]
Pi3K92E (120414150): phosphatidylinositol 4,5-bisphosphate 3-kinase catalytic subunit beta isoform [K00922; EC 2.7.1.153]
120422504: lipase 1-like [K01052; EC 3.1.1.13]
120423521: lipase 3-like [K01052; EC 3.1.1.13]
120423522: lipase 3-like [K01052; EC 3.1.1.13]
120423523: lipase 1-like [K01052; EC 3.1.1.13]
120423553: lipase 1-like [K01052; EC 3.1.1.13]
120423573: lipase 3-like [K01052; EC 3.1.1.13]
120423583: lipase 1-like [K01052; EC 3.1.1.13]
120423593: lipase 3-like [K01052; EC 3.1.1.13]
120432028: lipase 3-like [K01052; EC 3.1.1.13]
Pu (120423185): GTP cyclohydrolase 1 isoform X1 [K01495; EC 3.5.4.16]
120415536: aromatic-L-amino-acid decarboxylase-like isoform X1 [K01593; EC 4.1.1.28, 4.1.1.105]
purple (120428540): 6-pyruvoyl tetrahydrobiopterin synthase [K01737; EC 4.2.3.12, 4.1.2.50]
Pi3K21B (120413155): phosphatidylinositol 3-kinase regulatory subunit alpha isoform X1 [K02649]
sgg (120415202): glycogen synthase kinase-3 beta isoform X1 [K03083; EC 2.7.11.26]
120419254: heat shock 70 kDa protein cognate 4 [K03283]
Hsc70-2 (120420165): heat shock 70 kDa protein cognate 2 [K03283]
120422142: heat shock protein 70 A2-like [K03283]
120425238: heat shock 70 kDa protein cognate 4-like [K03283]
120426202: heat shock 70 kDa protein cognate 4-like [K03283]
120432512: heat shock protein 70 B2 [K03283]
120432516: heat shock protein 70 B2 [K03283]
120432517: heat shock protein 70 B2 [K03283]
120413219: heat shock protein 83-like [K04079]
120413220: heat shock protein 83 [K04079]
Dop2R (120413700): dopamine D2-like receptor isoform X1 [K04145]
TkR86C (120432493): tachykinin-like peptides receptor 86C [K04224]
Lgr1 (120425720): thyrotropin receptor [K04249]
120413063: gonadotropin-releasing hormone receptor [K04280]
AkhR (120427012): adipokinetic hormone/corazonin-related peptide receptor variant I isoform X1 [K04280]
Dsor1 (120413685): dual specificity mitogen-activated protein kinase kinase dSOR1 [K04368; EC 2.7.12.2]
rl (120415489): mitogen-activated protein kinase 1 [K04371; EC 2.7.11.24]
crc (120427768): activating transcription factor of chaperone isoform X1 [K04374]
hop (120428678): tyrosine-protein kinase hopscotch [K04447; EC 2.7.10.2]
Jra (120418815): transcription factor Jra [K04448]
Akt (120414803): RAC serine/threonine-protein kinase [K04456; EC 2.7.11.1]
nej (120414169): histone lysine acetyltransferase CREBBP isoform X1 [K04498; EC 2.3.1.48]
Med (120427431): mothers against decapentaplegic homolog 4 isoform X3 [K04501]
Galphao (120431056): G protein alpha o subunit isoform X1 [K04534]
120413262: guanine nucleotide-binding protein subunit beta-1-like [K04536]
120413269: guanine nucleotide-binding protein subunit beta-1 [K04536]
128093532: guanine nucleotide-binding protein subunit beta-1 [K04536]
Gbeta5 (120421375): guanine nucleotide-binding protein subunit beta-5 [K04539]
Ggamma30A (120419674): guanine nucleotide-binding protein subunit gamma-e isoform X1 [K04547]
120422320: diuretic hormone receptor-like isoform X1 [K04578]
120422324: diuretic hormone receptor-like isoform X1 [K04578]
Galphai (120413245): G protein alpha i subunit [K04630]
Galphas (128092630): guanine nucleotide-binding protein G(s) subunit alpha [K04632]
Galphaq (120423176): G protein alpha q subunit isoform X1 [K04634]
Smr (120421370): uncharacterized protein LOC120421370 [K04650]
sax (120423497): activin receptor type-1 isoform X1 [K04675; EC 2.7.11.30]
slo (120425424): calcium-activated potassium channel slowpoke isoform X1 [K04936]
trp (120417027): transient receptor potential protein isoform X1 [K04967]
Trpgamma (120420517): transient receptor potential-gamma protein isoform X1 [K04967]
120412361: gamma-aminobutyric acid receptor alpha-like [K05175]
120421044: gamma-aminobutyric acid receptor subunit alpha-6 [K05175]
Rdl (120412863): gamma-aminobutyric acid receptor subunit beta isoform X1 [K05181]
Lcch3 (120421066): gamma-aminobutyric acid receptor subunit beta-like [K05181]
120412871: glutamate receptor 1-like isoform X1 [K05199]
Nmdar1 (120431529): glutamate [NMDA] receptor subunit 1 [K05208]
Nmdar2 (120413334): glutamate receptor ionotropic, NMDA 2B [K05210]
norpA (120414366): 1-phosphatidylinositol 4,5-bisphosphate phosphodiesterase isoform X1 [K05858; EC 3.1.4.11]
Plc21C (120422037): 1-phosphatidylinositol 4,5-bisphosphate phosphodiesterase classes I and II isoform X1 [K05858; EC 3.1.4.11]
HDAC1 (120414203): histone deacetylase HDAC1 [K06067; EC 3.5.1.98]
Hsl (120417328): hormone-sensitive lipase [K07188; EC 3.1.1.79]
120422531: sterol regulatory element-binding protein 1-like [K07197]
120424177: sterol regulatory element-binding protein 2-like [K07197]
120412498: serine/threonine-protein kinase Tor-like [K07203; EC 2.7.11.1]
120417544: serine/threonine-protein kinase Tor-like [K07203; EC 2.7.11.1]
120418321: tubulin beta chain-like [K07375]
120420744: tubulin beta chain-like isoform X1 [K07375]
120425394: tubulin beta-3 chain [K07375]
120428195: tubulin beta-1 chain [K07375]
rut (120420252): Ca(2+)/calmodulin-responsive adenylate cyclase isoform X1 [K08041; EC 4.6.1.1]
Adcy2 (120425270): adenylate cyclase type 2 isoform X1 [K08042; EC 4.6.1.1]
Ac3 (120422382): adenylate cyclase type 3 [K08043; EC 4.6.1.1]
Adcy8 (120415895): adenylyl cyclase 78C [K08048; EC 4.6.1.1]
Ac13E (120416886): adenylate cyclase type 9 isoform X2 [K08049; EC 4.6.1.1]
kar (120415669): monocarboxylate transporter 10 [K08187]
Hr38 (120422518): probable nuclear hormone receptor HR38 isoform X1 [K08558]
120418168: uncharacterized protein LOC120418168 isoform X1 [K09048]
CrebA (120426384): cyclic AMP response element-binding protein A [K09048]
120425706: GATA-binding factor A isoform X1 [K09183]
scro (120424039): homeobox protein Nkx-2.4 isoform X1 [K09342]
Lim3 (120415549): LIM/homeobox protein Lhx3 isoform X1 [K09374]
120414589: forkhead box protein S1-like [K09405]
120414973: G1/S-specific cyclin-D2-like [K10151]
120421074: G1/S-specific cyclin-D2 [K10151]
120432262: signal transducer and transcription activator-like [K11224]
Stat92E (120432275): signal transducer and transcription activator isoform X1 [K11224]
120424565: estradiol 17-beta-dehydrogenase 8 [K13370; EC 1.1.1.62, 1.1.1.239]
Duox (120422785): dual oxidase [K13411; EC 1.6.3.1, 1.11.1.-]
put (120419281): activin receptor type-2B [K13596; EC 2.7.11.30]
120428790: bombyxin B-1 homolog [K13769]
120412642: protein croquemort-like [K13885]
120413108: protein peste-like [K13885]
santa-maria (120413669): protein peste [K13885]
120419421: sensory neuron membrane protein 1-like [K13885]
emp (120424220): scavenger receptor class B member 1 isoform X1 [K13885]
120426233: scavenger receptor class B member 1 [K13885]
120427693: protein croquemort-like [K13885]
120427697: protein croquemort-like [K13885]
MED1 (120429115): mediator of RNA polymerase II transcription subunit 1 isoform X1 [K15144]
MED14 (120424829): mediator of RNA polymerase II transcription subunit 14 isoform X1 [K15156]
chico (120414058): insulin receptor substrate 1 isoform X4 [K16172]
120414576: chaoptin-like isoform X1 [K17256]
120422030: transcription factor GATA-4 isoform X1 [K17894]
120426396: GATA-binding factor C-like isoform X1 [K17894]
120424148: inhibin beta chain-like [K22687]
Smox (120419383): mothers against decapentaplegic homolog 3 [K23605]
